# Autophagy - yeast - Candida dubliniensis
KEGG pathway cdu04138
Organism: Candida dubliniensis (Eukaryotes > Fungi > Ascomycetes > Pichiomycetes)
The steps and any description are KEGG's general ones. This genome's genes are matched to them by orthology.
Class: Cellular Processes > Transport and catabolism

## Interactions and regulation (reference wiring, genes placed by orthology)
  Key: -> activation, -| inhibition, => induced expression, =| repressed expression, --- binding, -+- dissociation, ..> indirect effect, -/- lost interaction, ... state change.
  RAS1/CD36_84420 [KRAS] -> CaTPK2/CD36_09610 [PKA]
  CaTPK2/CD36_09610 [PKA] -| CD36_44160 [ULK2]; CD36_27980 [ATG13] (phosphorylation, indirect effect)
  CD36_27980 [ATG13] -> CD36_85010 [ATG9]; CD36_44160 [ULK2]; CD36_02710 [ATG17]
  CD36_44160 [ULK2] -> CD36_85010 [ATG9]; CD36_20430 [ATG2] (phosphorylation)
  CD36_20430 [ATG2] -> CD36_85010 [ATG9]; CD36_00360 [WIPI1_2]/CD36_03130 [WIPI1_2]
  CD36_85010 [ATG9] --- CD36_24480 [ATG27]; CD36_41690 [ATG11]
  CD36_85010 [ATG9] -> CD36_00360 [WIPI1_2]/CD36_03130 [WIPI1_2]
  CD36_02710 [ATG17] -> CD36_85010 [ATG9]
  CD36_05180 [RAPTOR] --- CD36_21600 [MTOR]
  CD36_31570 [MLST8] --- CD36_21600 [MTOR]
  the complex of CD36_44160 [ULK2] + SNF1 + CD36_80720 [SAK1]/CD36_44170 [SAK1] -> SNF1 (phosphorylation)
  SNF1 -> CD36_44160 [ULK2] (indirect effect)
  CD36_34430 [ACTR2] group (CD36_34430 [ACTR2], CD36_21590 [ACTR3], CD36_32840 [ARPC5], CD36_26040 [ARPC4], CD36_61250 [ARPC3], CD36_31710 [ARPC1A_B], CD36_05750 [ARPC2]) -> CD36_41690 [ATG11]
  CD36_12880 [SPT]/CD36_34230 [SPT] -| the complex of CD36_05180 [RAPTOR] + CD36_21600 [MTOR] + CD36_31570 [MLST8]
  the complex of CD36_05180 [RAPTOR] + CD36_21600 [MTOR] + CD36_31570 [MLST8] -> CD36_18580 [SCH9] (phosphorylation)
  the complex of CD36_05180 [RAPTOR] + CD36_21600 [MTOR] + CD36_31570 [MLST8] -| CD36_27980 [ATG13] (phosphorylation)
  CD36_18580 [SCH9] -| MKC1; CD36_70680 [RIM15]
  MKC1 -| CaTPK2/CD36_09610 [PKA] (phosphorylation)
  CD36_70680 [RIM15] -> CD36_08440 [MSN2_4]
  CD36_70680 [RIM15] -| CD36_42450 [UME6]/CD36_05880 [UME6] (phosphorylation)
  CD36_42450 [UME6]/CD36_05880 [UME6] =| CD36_05380 [GABARAP]
  the complex of CD36_71160 [EIF2AK4] + CD36_06510 [EIF2S1] + CD36_05180 [RAPTOR] + CD36_21600 [MTOR] + CD36_31570 [MLST8] -| CD36_71160 [EIF2AK4] (phosphorylation)
  CD36_71160 [EIF2AK4] -> CD36_06510 [EIF2S1] (phosphorylation)
  CD36_06510 [EIF2S1] -> CD36_24010 [GCN4]
  the complex of CD36_41580 [IGBP1] + CD36_05180 [RAPTOR] + CD36_21600 [MTOR] + CD36_31570 [MLST8] + CD36_81510 [PPP2C] -> CD36_41580 [IGBP1] (phosphorylation)
  CD36_41580 [IGBP1] -> CD36_81510 [PPP2C]
  CD36_81510 [PPP2C] -| CD36_44160 [ULK2] (dephosphorylation, indirect effect)
  CD36_54150 [TIPRL] -| CD36_41580 [IGBP1]
  the complex of CD36_44160 [ULK2] + CD36_04260 [PHO85] + CD36_54790 [PCL5] -| CD36_24010 [GCN4] (phosphorylation)
  CD36_42480 [BECN] --- CD36_06260 [PIK3C3]
  CD36_06260 [PIK3C3] -> 1-Phosphatidyl-D-myo-inositol (phosphorylation)
  CD36_23810 [IPMK] -| 1-Phosphatidyl-1D-myo-inositol 3-phosphate (indirect effect)
  1-Phosphatidyl-1D-myo-inositol 3-phosphate -> CD36_00360 [WIPI1_2]/CD36_03130 [WIPI1_2]
  CD36_61300 [PIK3R4] -> CD36_06260 [PIK3C3]
  CD36_08360 [MTMR6_7_8] -> 1-Phosphatidyl-1D-myo-inositol 3-phosphate (dephosphorylation)
  CD36_30620 [IP6K] -| 1-Phosphatidyl-1D-myo-inositol 3-phosphate (indirect effect)
  CD36_32270 [ATG7] -> CD36_12930 [ATG12]; CD36_05380 [GABARAP]
  CD36_02050 [ATG5] --- CD36_12930 [ATG12]
  the complex of CD36_12930 [ATG12] + CD36_02050 [ATG5] -> CD36_05380 [GABARAP] (indirect effect)
  the complex of CD36_12930 [ATG12] + CD36_02050 [ATG5] -> CD36_00810 [ATG3]
  CD36_00810 [ATG3] -> CD36_05380 [GABARAP]
  CD36_28350 [ATG4] -> CD36_05380 [GABARAP]
  CD36_28350 [ATG4] -| the complex of Phosphatidylethanolamine + CD36_05380 [GABARAP]

## Genes
  RAS1 (CD36_24270): GTP-binding protein, putative [K07827]
  CD36_84420: Ras-like protein precursor, putative [K07827]
  CD36_09610: cAMP-dependent protei kinase catalytic subunit, putative [K04345; EC 2.7.11.11]
  CaTPK2 (CD36_21480): Catalytic subunit of cAMP-dependent protein kinase (PKA), putative [K04345; EC 2.7.11.11]
  CD36_80720: Snf1 activating kinase, putative [K21157; EC 2.7.11.1]
  CD36_44170: serine/threonine-protein kinase, putative [K21157; EC 2.7.11.1]
  SNF1 (CD36_51010): carbon catabolite derepressing protein kinase, putative [K12761; EC 2.7.11.1]
  CD36_44160: serine/threonine-protein kinase, putative [K08269; EC 2.7.11.1]
  CD36_27980: autophagy-related protein, putative [K08331]
  CD36_02710: hypothetical protein [K08329]
  CD36_85010: autophagy-related protein, putative [K17907]
  CD36_20430: peripheral membrane protein, vesicular trafficking, putative [K17906]
  CD36_00360: autophagy-related protein [18], putative [K17908]
  CD36_03130: autophagy-related protein 21-homologue, putative [K17908]
  CD36_24480: autophagy-related protein precursor, putative [K21141]
  CD36_41690: autophagy-related protein, putative [K08330]
  CD36_34430: actin-related protein, putative [K17260]
  CD36_21590: actin-related protein, putative [K18584]
  CD36_31710: probable ARP2/3 complex subunit, putative [K05757]
  CD36_05750: actin polymerizing complex subunit, putative [K05758]
  CD36_61250: subunit of the ARP2/3 complex, putative [K05756]
  CD36_26040: ARP2/3 complex subunit, putative [K05755]
  CD36_32840: subunit of ARP2/3 complex, putative [K05754]
  CD36_18580: serine/threonine-protein kinase, putative [K19800; EC 2.7.11.1]
  MKC1 (CD36_25140): mitogen-activated protein kinase, putative [K04464; EC 2.7.11.24]
  CD36_12880: serine palmitoyltransferase subunit, putative [K00654; EC 2.3.1.50]
  CD36_34230: long chain base biosynthesis protein, putative [K00654; EC 2.3.1.50]
  CD36_05180: WD-repeat MIP1-like developmental modulator, putative [K07204]
  CD36_21600: Phosphatidylinositol 3-kinase, putative [K07203; EC 2.7.11.1]
  CD36_31570: WD repeat-containing protein, putative [K08266]
  CD36_41580: TOR signalling pathway regulator, putative [K17606]
  CD36_81510: serine/threonine-protein phosphatase type 2A, catalytic subunit, putative [K04382; EC 3.1.3.16]
  CD36_54150: negative regulator of the TOR signalling pathway, putative [K17607]
  CD36_70680: serine/threonine-protein kinase, putative [K12767; EC 2.7.11.36]
  CD36_08440: transcription factor, putative [K09468]
  CD36_71160: serine/threonine-protein kinase, putative [K16196; EC 2.7.11.1]
  CD36_06510: eIF-2-alpha, putative [K03237]
  CD36_24010: amino acid biosynthesis regulatory protein, putative [K09464]
  CD36_04260: cyclin-dependent serine/threonine protein kinase, putative [K06655; EC 2.7.11.22]
  CD36_54790: G1/S-specific cyclin, putative [K21197]
  CD36_42450: zinc cluster transcription factor, putative [K09243]
  CD36_05880: hypothetical protein [K09243]
  CD36_05380: autophagy-related protein 8 precursor ATG8, putative [K08341]
  CD36_42480: autophagy-related protein, putative [K08334]
  CD36_61300: serine/threonine-protein kinase, putative [K08333; EC 2.7.11.1]
  CD36_06260: PI3-kinase, putative [K00914; EC 2.7.1.137]
  CD36_23810: arginine metabolism regulation protein III, putative [K00915; EC 2.7.1.140, 2.7.1.151]
  CD36_30620: inositol hexakisphosphate kinase, putative [K07756; EC 2.7.4.21]
  CD36_08360: myotubularin-related protein 1, putative [K18083; EC 3.1.3.64, 3.1.3.95]
  CD36_12930: autophagy-related protein (12), putative [K08336]
  CD36_32270: autophagy-related protein, putative [K08337]
  CD36_02050: autophagy protein (5), putative [K08339]
  CD36_00810: autophagy-related E2-like conjugation enzyme, putative [K08343]
  CD36_28350: cysteine protease, putative [K08342; EC 3.4.22.-]
  CD36_84260: syntaxin, putative [K21155]
  CD36_60190: vacuolar morphogenesis protein, putative [K08502]
  CD36_83370: vesicle transport V-snare protein, putative [K08493]
  CD36_02660: synaptobrevin homologue, putative [K08516]
  CD36_12570: vesicular-fusion ATPase, putative [K06027; EC 3.6.4.6]
  CD36_26360: N-ethylmaleimide sensitive factor attachment protein, alpha, putative [K15296]
  CD36_02670: Rab-family GTP-binding protein, putative [K07897; EC 3.6.5.2]
  CD36_21200: GTP-binding protein, putative [K07897; EC 3.6.5.2]
  CD36_29240: monensin sensitivity protein Mon1 homologue, putative [K20195]
  CD36_64120: hypothetical protein [K21156]
  VPS11 (CD36_45490): vacuolar protein sorting protein, putative [K20179]
  CD36_04280: hypothetical protein [K20180]
  CD36_63410: vacuolar membrane protein, putative [K20181]
  CD36_20360: homotypic vacuole fusion and vacuole protein sorting (HOPS) complex subunit, putative [K20182]
  CD36_35400: vacuolar protein sorting-associated protein, putative [K20177]
  CD36_80640: vacuolar protein sorting-associated protein, putative [K20178]
  CD36_17150: Rab guanyl-nucleotide exchange factor, putative [K20183]
  CD36_09330: vacuolar protein sorting protein, putative [K20184]
  CD36_63720: vacuolar protein sorting-associated protein, putative [K12479]
  CD36_21670: Vacuolar aspartic proteinase, putative [K01381; EC 3.4.23.25]
  ScPRB1 (CD36_21180): cerevisin precursor, putative [K01336; EC 3.4.21.48, 3.4.21.-]
  CD36_73550: cerevisin precursor, putative [K01336; EC 3.4.21.48, 3.4.21.-]
  CD36_61830: autophagy-related protein, putative [K17900; EC 3.1.1.3]
  CD36_85460: vacuolar amino acid transporter, putative [K14209]
  CD36_11040: vacuolar amino acid transporter, putative [K14209]
